Pathway: Citrate cycle (TCA cycle) - Candidatus Phytoplasma luffae
KEGG pathway pluf00020
Organism: Candidatus Phytoplasma luffae (Prokaryotes > Bacteria > Mycoplasmatota > Phytoplasma)
Derived from the reference map by orthology, which does not show that the pathway is active here.
Class: Metabolism > Carbohydrate metabolism

## Pyruvate oxidation, pyruvate => acetyl-CoA (module M00307, complete in this genome)
1) Pyruvate + Thiamin diphosphate => 2-(alpha-Hydroxyethyl)thiamine diphosphate. Pyruvate + Thiamin diphosphate <=> 2-(alpha-Hydroxyethyl)thiamine diphosphate + CO2 (R00014, EC 1.2.4.1). Catalysed by pyruvate dehydrogenase E1 component subunit alpha: pdhA (LFWB_0780); pyruvate dehydrogenase E1 component subunit beta: pdhB (LFWB_0790).
2) 2-(alpha-Hydroxyethyl)thiamine diphosphate + Enzyme N6-(lipoyl)lysine <=> [Dihydrolipoyllysine-residue acetyltransferase] S-acetyldihydrolipoyllysine + Thiamin diphosphate (R03270, EC 1.2.4.1). Catalysed by pyruvate dehydrogenase E1 component subunit alpha: pdhA; pyruvate dehydrogenase E1 component subunit beta: pdhB.
3) [Dihydrolipoyllysine-residue acetyltransferase] S-acetyldihydrolipoyllysine <=> Acetyl-CoA + Enzyme N6-(dihydrolipoyl)lysine. Acetyl-CoA + Enzyme N6-(dihydrolipoyl)lysine <=> CoA + [Dihydrolipoyllysine-residue acetyltransferase] S-acetyldihydrolipoyllysine (R02569, EC 2.3.1.12). Catalysed by pyruvate dehydrogenase E2 component (dihydrolipoyllysine-residue acetyltransferase): pdhC (LFWB_0810).
- Alternative to steps 1-3: Pyruvate => Acetyl-CoA. Pyruvate + CoA + NAD+ <=> Acetyl-CoA + CO2 + NADH + H+ (R00209, EC 1.2.1.104). Catalysed by pyruvate dehydrogenase E1 component subunit alpha: pdhA; pyruvate dehydrogenase E1 component subunit beta: pdhB; dihydrolipoyl dehydrogenase: pdhD (LFWB_0820); pyruvate dehydrogenase E2 component (dihydrolipoyllysine-residue acetyltransferase): pdhC.
4) Enzyme N6-(dihydrolipoyl)lysine <=> Enzyme N6-(lipoyl)lysine. Enzyme N6-(dihydrolipoyl)lysine + NAD+ <=> Enzyme N6-(lipoyl)lysine + NADH + H+ (R07618, EC 1.8.1.4). Catalysed by dihydrolipoyl dehydrogenase: pdhD.

## Modules complete in this genome
- Pyruvate oxidation, pyruvate => acetyl-CoA (M00307)
